Organism: Gloeocapsa PCC 7428, genome GCF_000317555.1 (Cyanobacteriota); 3 of 10 orthologous groups of one pathway present.

- AcoB, Pyruvate/2-oxoglutarate/acetoin dehydrogenase complex, dehydrogenase (E1) component, beta subunit (COG0022; EC 1.2.4.1): GLO7428_RS11485 (WP_015188713.1, 327 aa)
  N(6)-[(R)-lipoyl]-L-lysyl-[protein] + pyruvate + H(+) = N(6)-[(R)-S(8)-acetyldihydrolipoyl]-L-lysyl-[protein] + CO2
- AceF, Pyruvate/2-oxoglutarate dehydrogenase complex, dihydrolipoamide acyltransferase (E2) component (COG0508; EC 2.3.1.12): GLO7428_RS15990 (WP_015189615.1, 441 aa)
  N(6)-[(R)-dihydrolipoyl]-L-lysyl-[protein] + acetyl-CoA = N(6)-[(R)-S(8)-acetyldihydrolipoyl]-L-lysyl-[protein] + CoA
- AcoA, TPP-dependent pyruvate or acetoin dehydrogenase subunit alpha (COG1071; EC 1.2.4.1): GLO7428_RS08010 (WP_015188060.1, 343 aa)
  N(6)-[(R)-lipoyl]-L-lysyl-[protein] + pyruvate + H(+) = N(6)-[(R)-S(8)-acetyldihydrolipoyl]-L-lysyl-[protein] + CO2
Not found in this genome: PorA (COG0674), PorB (COG1013), PorG (COG1014), PorD (COG1144), PflD (COG1882), AceE (COG2609), PDC1 (COG3961)

Pathway or system: Pyruvate oxidation.
